EMBL GEMs Microlunatus phosphovorus NM 1: Valine, leucine, and isoleucine metabolism
Organism: Microlunatus phosphovorus NM 1
18 reactions and 20 genes.
The model file names no subsystems; reactions are grouped by the subsystem or pathway that their identifiers have in BiGG, VMH, KEGG or MetaCyc, so a group may be only a fragment of its pathway.

- H2O + (S)-3-Hydroxyisobutyryl-CoA => CoA + H+ + 3-Hydroxy-2-methylpropanoate in the cytosol. 3-hydroxyisobutyryl-CoA hydrolase (EC 3.1.2.4), no gene assigned.
- NAD+ + 3-Hydroxy-2-methylpropanoate => H+ + NADH + (S)-Methylmalonate semialdehyde in the cytosol. 3-hydroxyisobutyrate dehydrogenase (EC 1.1.1.35), no gene assigned.
- H+ + 2 Pyruvate => (S)-2-Acetolactate + CO2 in the cytosol. Acetolactate synthase (EC 2.2.1.6), encoded by WP_013863802.1 or (WP_013862695.1 and WP_013862696.1) or (WP_013862696.1 and WP_013866173.1).
- (R)-2,3-Dihydroxy-3-methylbutanoate + NADP+ <=> (S)-2-Acetolactate + H+ + NADPH in the cytosol. Ketol-acid reductoisomerase (2,3-dihydroxy-3-methylbutanoate) (EC 1.1.1.86), encoded by WP_041789889.1.
- O2 + 2 Isobutyryl-CoA => 2 H2O + 2 2-Methylprop-2-enoyl-CoA in the cytosol. Acyl CoA dehydrogenase  isobutyryl CoA (EC 1.3.99.2), encoded by WP_041789738.1.
- (R)-2,3-Dihydroxy-3-methylbutanoate => 3-Methyl-2-oxobutanoate + H2O in the cytosol. Dihydroxy-acid dehydratase (2,3-dihydroxy-3-methylbutanoate) (EC 4.2.1.9), encoded by WP_013862125.1 or WP_013862686.1 or WP_013863666.1.
- 3-Methyl-2-oxobutanoate + Acetyl-CoA + H2O => 3-Carboxy-3-hydroxy-4-methylpentanoate + CoA + H+ in the cytosol. 2-isopropylmalate synthase (EC 2.3.3.13), encoded by WP_013862731.1 or WP_013864271.1.
- 2-Isopropylmaleate + H2O <=> 3-Carboxy-3-hydroxy-4-methylpentanoate in the cytosol. 2-isopropylmalate hydratase (EC 4.2.1.33), encoded by WP_013862970.1 and WP_013862971.1.
- 2-Oxoglutarate + L-Valine <=> 3-Methyl-2-oxobutanoate + L-Glutamate in the cytosol. Valine transaminase (EC 2.6.1.6), encoded by WP_013862702.1 or WP_013863226.1.
- 2-Oxoglutarate + L-Isoleucine <=> (S)-3-Methyl-2-oxopentanoate + L-Glutamate in the cytosol. Isoleucine transaminase (EC 2.6.1.42), encoded by WP_013862702.1 or WP_013863226.1.
- 2-Oxoglutarate + L-Leucine <=> 4-Methyl-2-oxopentanoate + L-Glutamate in the cytosol. Leucine transaminase (EC 2.6.1.67), encoded by WP_013862702.1 or WP_013863226.1.
- 3-Carboxy-2-hydroxy-4-methylpentanoate + NAD+ => 3-Carboxy-4-methyl-2-oxopentanoate + H+ + NADH in the cytosol. 3-isopropylmalate dehydrogenase (EC 1.1.1.85), encoded by WP_013862701.1.
- 3-Carboxy-4-methyl-2-oxopentanoate + H+ => 4-Methyl-2-oxopentanoate + CO2 in the cytosol. 2-Oxo-4-methyl-3-carboxypentanoate decarboxylation (EC 1.1.1.85), spontaneous (no gene).
- 3-Carboxy-2-hydroxy-4-methylpentanoate <=> 2-Isopropylmaleate + H2O in the cytosol. 3-isopropylmalate dehydratase (EC 4.2.1.33), encoded by WP_013862970.1 and WP_013862971.1.
- L-Threonine => 2-Oxobutanoate + Ammonium in the cytosol. L-threonine deaminase (EC 4.3.1.19), encoded by WP_013861142.1 or WP_013861674.1 or WP_013862339.1 or WP_013865315.1.
- 2-Oxobutanoate + H+ + Pyruvate => (S)-2-Aceto-2-hydroxybutanoate + CO2 in the cytosol. 2-aceto-2-hydroxybutanoate synthase (EC 2.2.1.6), no gene assigned.
- (S)-2-Aceto-2-hydroxybutanoate + H+ + NADPH <=> (R)-2,3-Dihydroxy-3-methylpentanoate + NADP+ in the cytosol. Ketol-acid reductoisomerase (2-Acetolactate) (EC 1.1.1.86), encoded by WP_041789889.1.
- (R)-2,3-Dihydroxy-3-methylpentanoate => (S)-3-Methyl-2-oxopentanoate + H2O in the cytosol. Dihydroxy-acid dehydratase (2,3-dihydroxy-3-methylpentanoate) (EC 4.2.1.9), encoded by WP_013862125.1 or WP_013863666.1.

Genes: WP_013863802.1, WP_013862695.1, WP_013862696.1, WP_013866173.1, WP_041789738.1, WP_013862125.1, WP_013862686.1, WP_013863666.1, WP_013862702.1, WP_013863226.1, WP_013862701.1, WP_013862970.1, WP_013862971.1, WP_013862731.1, WP_013864271.1, WP_041789889.1, WP_013861142.1, WP_013861674.1, WP_013862339.1, WP_013865315.1